XMP biosynthesis via de novo pathway in Thiopseudomonas alkaliphila

Class: Purine metabolism. Proteins placed by automatic annotation (unreviewed entries).

Sub-pathway: XMP from IMP
Step 1 of 1: IMP dehydrogenase (EC 1.1.1.205). Genes: guaB (AKN88_03700, A0A0K1XD88)
  IMP + NAD(+) + H2O = XMP + NADH + H(+) [RHEA:11708]
